# C.cajan_34075 targets

Organism: Cajanus cajan
Source: PlantRegMap
Method: promoter motif matches that lie in conserved elements or pass the FunTFBS conservation filter

Targets with a functional binding site (FunTFBS) (75):
C.cajan_01457, C.cajan_01819, C.cajan_02614, C.cajan_02877, C.cajan_03386, C.cajan_03655, C.cajan_03910, C.cajan_04073, C.cajan_04111, C.cajan_04472, C.cajan_04547, C.cajan_05832, C.cajan_06523, C.cajan_06690, C.cajan_07594, C.cajan_08090, C.cajan_08092, C.cajan_08203, C.cajan_09799, C.cajan_10528, C.cajan_10598, C.cajan_11727, C.cajan_12482, C.cajan_12751, C.cajan_13153,
C.cajan_13418, C.cajan_13452, C.cajan_13610, C.cajan_13690, C.cajan_15167, C.cajan_15657, C.cajan_16887, C.cajan_17137, C.cajan_18253, C.cajan_19041, C.cajan_19317, C.cajan_19318, C.cajan_19344, C.cajan_19885, C.cajan_20453, C.cajan_21590, C.cajan_21724, C.cajan_21767, C.cajan_22487, C.cajan_23500, C.cajan_23513, C.cajan_23865, C.cajan_23964, C.cajan_24014, C.cajan_24254,
C.cajan_24309, C.cajan_24936, C.cajan_25390, C.cajan_25545, C.cajan_25586, C.cajan_25595, C.cajan_26589, C.cajan_26688, C.cajan_27539, C.cajan_27603, C.cajan_27819, C.cajan_27934, C.cajan_28154, C.cajan_29016, C.cajan_32479, C.cajan_34056, C.cajan_34606, C.cajan_36463, C.cajan_38980, C.cajan_39047, C.cajan_39405, C.cajan_41271, C.cajan_43074, C.cajan_46092, C.cajan_47218

Targets with a motif in a conserved element (135):
C.cajan_12823, C.cajan_32926, C.cajan_21855, C.cajan_30999, C.cajan_18634, C.cajan_03330, C.cajan_18192, C.cajan_09093, C.cajan_24006, C.cajan_11145, C.cajan_21536, C.cajan_16393, C.cajan_04240, C.cajan_19521, C.cajan_15152, C.cajan_14500, C.cajan_09220, C.cajan_03941, C.cajan_35869, C.cajan_29906, C.cajan_40814, C.cajan_13831, C.cajan_28305, C.cajan_41138, C.cajan_20776,
C.cajan_22477, C.cajan_24067, C.cajan_27049, C.cajan_23450, C.cajan_32993, C.cajan_38718, C.cajan_02641, C.cajan_40979, C.cajan_29742, C.cajan_28196, C.cajan_21117, C.cajan_35832, C.cajan_29414, C.cajan_12669, C.cajan_07858, C.cajan_17678, C.cajan_02869, C.cajan_21070, C.cajan_06764, C.cajan_24212, C.cajan_40198, C.cajan_12592, C.cajan_07081, C.cajan_34022, C.cajan_24391,
C.cajan_35376, C.cajan_24051, C.cajan_21250, C.cajan_00728, C.cajan_39212, C.cajan_15673, C.cajan_04559, C.cajan_12652, C.cajan_42566, C.cajan_39984, C.cajan_22496, C.cajan_09997, C.cajan_26993, C.cajan_36459, C.cajan_18449, C.cajan_28150, C.cajan_34008, C.cajan_43265, C.cajan_39138, C.cajan_01828, C.cajan_23989, C.cajan_07373, C.cajan_17721, C.cajan_18093, C.cajan_13079,
C.cajan_10372, C.cajan_02929, C.cajan_33424, C.cajan_28953, C.cajan_40978, C.cajan_17965, C.cajan_43764, C.cajan_07538, C.cajan_11081, C.cajan_20867, C.cajan_40815, C.cajan_33433, C.cajan_31046, C.cajan_15955, C.cajan_07109, C.cajan_15678, C.cajan_19162, C.cajan_27585, C.cajan_15547, C.cajan_27046, C.cajan_30066, C.cajan_18812, C.cajan_11045, C.cajan_24103, C.cajan_08098,
C.cajan_09477, C.cajan_30149, C.cajan_32365, C.cajan_04109, C.cajan_46605, C.cajan_33997, C.cajan_34639, C.cajan_09446, C.cajan_39744, C.cajan_21827, C.cajan_09161, C.cajan_04052, C.cajan_25213, C.cajan_05841, C.cajan_44293, C.cajan_11805, C.cajan_07751, C.cajan_29356, C.cajan_30733, C.cajan_03995, C.cajan_19552, C.cajan_48582, C.cajan_27486, C.cajan_00611, C.cajan_05973,
C.cajan_12852, C.cajan_38750, C.cajan_21764, C.cajan_21862, C.cajan_16391, C.cajan_29100, C.cajan_37536, C.cajan_11915, C.cajan_20550, C.cajan_01614
